Organism: Spirosoma pollinicola. Proteins placed by automatic annotation (unreviewed entries).

Sub-pathway: FAD from FMN
Step 1 of 1: FAD synthase (EC 2.7.7.2); riboflavin kinase (EC 2.7.1.26). Genes: CWM47_01760 (A0A2K8YSQ2)
  FMN + ATP + H(+) = FAD + diphosphate [RHEA:17237]
  riboflavin + ATP = FMN + ADP + H(+) [RHEA:14357]

Pathway: FAD biosynthesis (cofactor biosynthesis) in Spirosoma pollinicola.
